Cell cycle organisation > cytokinesis > cell-plate formation > phragmoplastin-interacting factor (PHIP1)
Brassica napus, MapMan bin assignment (PLAZA 5.0)

Identifier: 13.4.2.7
Parent bin: Cell cycle organisation > cytokinesis > cell-plate formation

Genes assigned to this bin (2):
- A09p48230
- C08p30500
